CD40LG: predicted functional interactions
Reactome functional interaction network. Organism: Homo sapiens.

CD40LG has a predicted functional interaction (classifier score) with CD2 (0.95), CD247 (0.89), CD27 (0.89), CD3D (0.91), CD3E (0.93), CD3G (0.94), CD48 (0.95), CD5 (0.93), CD6 (0.94), CD96 (0.89), CTLA4 (0.89), FASLG (0.90), ICOS (0.93), KLRB1 (0.89), LCK (0.92), LTA (0.92), LY9 (0.89), SLAMF1 (0.92), SLAMF6 (0.94), TNFSF8 (0.89), TRBV10-3 (0.90), TRBV18 (0.92), TRBV19 (0.93), TRBV20-1 (0.94), TRBV28 (0.94), TRBV29-1 (0.89), TRBV5-1 (0.94), ZAP70 (0.91).